Brassinosteroid biosynthesis in Arabidopsis lyrata subsp. lyrata
Subsystem of Path2Models BMID000000141464, a genome-scale metabolic model of Arabidopsis lyrata subsp. lyrata. It holds 24 reactions and 8 genes.
The model assigns no subsystems; reactions are grouped by the KEGG pathway of their KEGG reaction, so a group may be only a fragment of its pathway. Arrows are two-way because the pipeline did not curate directions.

reaction | equation | compartment | EC | gene rule | PMID
MNXR17312_i: 3-Dehydro-6-deoxoteasterone:brassinosteroid C6-oxidase | H2O + 3-dehydroteasterone <=> 3-dehydro-6-deoxoteasterone + dioxygen | intracellular | 1.14.-.- | LOC9311596 or LOC9306879 | -
MNXR9011_i: 22alpha-hydroxy-5alpha-campestan-3-one,NADPH:oxygen oxidoreductase (C-23-hydroxylating) | H(+) + (5alpha,22S,24R)-22-hydroxyergostan-3-one + dioxygen + NADPH <=> 3-dehydro-6-deoxoteasterone + H2O + NADP(+) | intracellular | 1.14.13.112 | LOC9303091 or LOC9298835 | -
MNXR17302_i: 22alpha-Hydroxy-campest-4-en-3-one,NADPH:steroid 5alpha-reductase | H(+) + (22α)-hydroxy-campest-4-en-3-one + NADPH <=> (5alpha,22S,24R)-22-hydroxyergostan-3-one + NADP(+) | intracellular | 1.3.1.-, 1.3.99.- | LOC9315792 | -
MNXR17308_i: 5alpha-Campestan-3-one,NADPH:brassinosteroid C22alpha-hydroxylase | H(+) + (5α)-campestan-3-one + dioxygen + NADPH <=> (5alpha,22S,24R)-22-hydroxyergostan-3-one + H2O + NADP(+) | intracellular | 1.14.13.- | LOC9312109 | -
MNXR17288_i: Campest-4-en-3-one,NADPH:steroid 5alpha-reductase | H(+) + campest-4-en-3-one + NADPH <=> (5α)-campestan-3-one + NADP(+) | intracellular | 1.3.1.-, 1.3.99.- | LOC9315792 | -
MNXR60413_i: Campesterol,NADPH:brassinosteroid C22alpha-hydroxylase | H2O + NADP(+) + 6-deoxocathasterone <=> H(+) + campestanol + dioxygen + NADPH | intracellular | 1.14.13.- | LOC9312109 | -
MNXR17305_i: 6-Deoxocastasterone:brassinosteroid C6-oxidase | H2O + 6α-hydroxy-castasterone <=> 2 H(+) + dioxygen + 6-deoxocastasterone | intracellular | 1.14.-.- | LOC9311596 or LOC9306879 | -
MNXR17313_i: 6-Deoxotyphasterol:brassinosteroid C6-oxidase | H2O + typhasterol <=> 6-deoxotyphasterol + dioxygen | intracellular | 1.14.-.- | LOC9311596 or LOC9306879 | -
MNXR9010_i: 3-epi-6-deoxocathasterone,NADPH:oxygen oxidoreductase (C-23-hydroxylating) | H2O + 6-deoxotyphasterol + NADP(+) <=> H(+) + 3-epi-6-deoxocathasterone + dioxygen + NADPH | intracellular | 1.14.13.-, 1.14.13.112 | LOC9303091 or LOC9298835 | -
MNXR17310_i: 6-Deoxoteasterone:brassinosteroid C6-oxidase | H2O + teasterone <=> 6-deoxoteasterone + dioxygen | intracellular | 1.14.-.- | LOC9306879 | -
MNXR60412_i: 6-Deoxocathasterone:brassinosteroid C23alpha-hydroxylase | H2O + 6-deoxoteasterone <=> 2 H(+) + dioxygen + 6-deoxocathasterone | intracellular | 1.14.-.- | LOC9303091 or LOC9298835 | -
MNXR60410_i: 6-Deoxo-cathasterone:brassinosteroid C23alpha-hydroxylase | H2O + teasterone + an oxidized electron acceptor <=> AH2 + dioxygen + cathasterone | intracellular | 1.14.-.- | LOC9303091 or LOC9298835 | -
MNXR17289_i: 6-Oxocampestanol,NADPH:brassinosteroid C22alpha-hydroxylase | H2O + NADP(+) + cathasterone <=> H(+) + dioxygen + 6-oxocampestanol + NADPH | intracellular | 1.14.13.- | LOC9312109 | -
MNXR17307_i: Campest-4-en-3-one,NADPH:brassinosteroid C22alpha-hydroxylase | H2O + (22α)-hydroxy-campest-4-en-3-one + NADP(+) <=> H(+) + campest-4-en-3-one + dioxygen + NADPH | intracellular | 1.14.13.- | LOC9312109 | -
MNXR17300_i: Campesterol,NADPH:brassinosteroid C22alpha-hydroxylase | H2O + (22α)-hydroxy-campesterol + NADP(+) <=> H(+) + campesterol + dioxygen + NADPH | intracellular | 1.14.13.- | LOC9312109 | -
MNXR60966_i: typhasterol,reduced-flavoprotein:oxygen oxidoreductase (lactone-forming) | 7-oxatyphasterol + H2O + an oxidized flavoprotein <=> a reduced flavoprotein + typhasterol + dioxygen | intracellular | 1.14.14.- | LOC9311596 | -
MNXR60965_i: teasterone,reduced-flavoprotein:oxygen oxidoreductase (lactone-forming) | 7-oxateasterone + H2O + an oxidized flavoprotein <=> a reduced flavoprotein + teasterone + dioxygen | intracellular | 1.14.14.- | LOC9311596 | -
MNXR17552_i: 22alpha-hydroxy-campesterol,NADPH:oxygen oxidoreductase (C-23-hydroxylating) | H2O + NADP(+) + (22R,23R)-22,23-dihydroxycampesterol <=> H(+) + (22α)-hydroxy-campesterol + dioxygen + NADPH | intracellular | 1.14.13.-, 1.14.13.112 | LOC9303091 or LOC9298835 | -
MNXR17301_i: 22alpha-Hydroxy-campesterol:3-oxosteroid Delta5-Delta4-isomerase,NAD+ 3-oxidoreductase | 2 H(+) + (22α)-hydroxy-campest-4-en-3-one <=> (22α)-hydroxy-campesterol | intracellular | - | LOC9309287 | -
MNXR17553_i: 22alpha-hydroxy-campest-4-en-3-one,NADPH:oxygen oxidoreductase (C-23-hydroxylating) | H2O + NADP(+) + (22R,23R)-22,23-dihydroxy-campest-4-en-3-one <=> H(+) + (22α)-hydroxy-campest-4-en-3-one + dioxygen + NADPH | intracellular | 1.14.13.-, 1.14.13.112 | LOC9303091 or LOC9298835 | -
MNXR17325_i: R07471 | brassinolide <=> castasterone | intracellular | 1.14.-.- | LOC9311596 | -
MNXR17306_i: R07451 | 2 H(+) + castasterone <=> 6α-hydroxy-castasterone | intracellular | 1.14.-.- | LOC9311596 or LOC9306879 | -
MNXR18998_i: R09761 | 26-hydroxycastasterone <=> castasterone | intracellular | 1.14.-.- | LOC9316891 | -
MNXR18999_i: R09762 | brassinolide <=> 26-hydroxybrassinolide | intracellular | 1.14.-.- | LOC9316891 | -

Genes: LOC9315792, LOC9311596, LOC9306879, LOC9303091, LOC9298835, LOC9312109, LOC9309287, LOC9316891